Organism: Arabidopsis lyrata
Source: PlantRegMap
Method: promoter scan with the factor's binding motif, no further support

Genes with the motif in their promoter (810):
475786, 942806, 930269, 888791, 927239, 891601, 319804, 934391, 925925, 889815, 493381, 894432, 489997, 947386, 922509, 947471, 487465, 930713, 951606, 910348, 350576, 323063, 482518, 471032, 929678,
929929, 933831, 474955, 907601, 940349, 328146, 920884, 944364, 923105, 474954, 337708, 937235, 323016, 920137, 475103, 907481, 353788, 936968, 490642, 944744, 485140, 911060, 477488, 939349, 475127,
932431, 899762, 924701, 949983, 337888, 472311, 332429, 475591, 932931, 356657, 317222, 931831, 912705, 887514, 494086, 338919, 492872, 906745, 919220, 492269, 487140, 930808, 926926, 477677, 951982,
487214, 497492, 914834, 493692, 483244, 920119, 933676, 902239, 949173, 890529, 338628, 928955, 897252, 475894, 925510, 486531, 490817, 488115, 935996, 938330, 907990, 937299, 484285, 908719, 950873,
930450, 924131, 488267, 926241, 923365, 317898, 320998, 331566, 922192, 488379, 473866, 484274, 492496, 473714, 489984, 912062, 494346, 472225, 487420, 889426, 894442, 896947, 331078, 897345, 494314,
491802, 334030, 480913, 484701, 472005, 926438, 922010, 319606, 356451, 478524, 951178, 490886, 891374, 474008, 340534, 933813, 933860, 485693, 899596, 934079, 945805, 485226, 941803, 940457, 496623,
888510, 480538, 943335, 952400, 476936, 930649, 933190, 496270, 924583, 474640, 909036, 338342, 934805, 950363, 493544, 911955, 476838, 935972, 900120, 948088, 939077, 473173, 939716, 476051, 931706,
913806, 910483, 897229, 947103, 894054, 484379, 897344, 474859, 952164, 898140, 900583, 897251, 928954, 483933, 897270, 895565, 946820, 357513, 494857, 317478, 473376, 923245, 482660, 486972, 320059,
931792, 486870, 349716, 948067, 929977, 912766, 486585, 914329, 492908, 950084, 915786, 895581, 903118, 474209, 917332, 934439, 472576, 930560, 915091, 939663, 897276, 493620, 898595, 477613, 479996,
324871, 471689, 471237, 494129, 472250, 937038, 923038, 940793, 473796, 472779, 907989, 945942, 890115, 470488, 949571, 340509, 317232, 490201, 490781, 952007, 319526, 351455, 898329, 940531, 495081,
930314, 946222, 478575, 330505, 336232, 934316, 475292, 893297, 931791, 485679, 940335, 943051, 492902, 935949, 906509, 495214, 906020, 896697, 495525, 487648, 947602, 934823, 942918, 358316, 926787,
323061, 324175, 943214, 948109, 900456, 357627, 489131, 937728, 900123, 947874, 921768, 474192, 359003, 495082, 928023, 477400, 488210, 924700, 909682, 497170, 479983, 495628, 930712, 897338, 472905,
897167, 892227, 489940, 314206, 920122, 919976, 488385, 321223, 903601, 480001, 932456, 921649, 950561, 490077, 485131, 484863, 938735, 908032, 924422, 475018, 949548, 932171, 927998, 931957, 471384,
950712, 484524, 353053, 895109, 948102, 488135, 951805, 948502, 354185, 480536, 484606, 896937, 918482, 477291, 949615, 349233, 330953, 888825, 475423, 344960, 493178, 946999, 921192, 336171, 921359,
484223, 355629, 946489, 495215, 900570, 913423, 353787, 949064, 929659, 475296, 941786, 478723, 920320, 929169, 943019, 474626, 929670, 905388, 939278, 329351, 922868, 896356, 476749, 950713, 907330,
905285, 471266, 487440, 907445, 481692, 897043, 926585, 930559, 485568, 494659, 919838, 927870, 475202, 930658, 922961, 945443, 355126, 472736, 495732, 486060, 913498, 342182, 931249, 934018, 893671,
474352, 927060, 921837, 912289, 351306, 947013, 493892, 490401, 941784, 939202, 906322, 332371, 933377, 488377, 949822, 949811, 947330, 949919, 944345, 482168, 927279, 894781, 892255, 338347, 952312,
930483, 894414, 944897, 478210, 924089, 902192, 487310, 495927, 943386, 323014, 326131, 891304, 477906, 922306, 939833, 931079, 357728, 915341, 490643, 489695, 937418, 326692, 323077, 950538, 904014,
898854, 475305, 934977, 915934, 935423, 925053, 474855, 950326, 919100, 943703, 484989, 898141, 946972, 930435, 905626, 480572, 946223, 472349, 490498, 918675, 904328, 905868, 949194, 947786, 343665,
353449, 495225, 484825, 925239, 951335, 344161, 472352, 480681, 919661, 921440, 891726, 493648, 925746, 943004, 943337, 947434, 359679, 895453, 473700, 473938, 934420, 471468, 919690, 930722, 324861,
470881, 346283, 359033, 491939, 490984, 933306, 935557, 495600, 940863, 323113, 932406, 473557, 334364, 921650, 346015, 471467, 496203, 314259, 330553, 482026, 486110, 478362, 919443, 933859, 929589,
947071, 893541, 333169, 479477, 324311, 915119, 905680, 889852, 319184, 359012, 931341, 486765, 922470, 479706, 479541, 476517, 936262, 494398, 928781, 932623, 925915, 935947, 913997, 496759, 952616,
489455, 907495, 924783, 915603, 945132, 941495, 933555, 485791, 927655, 473331, 887586, 916100, 474043, 916571, 939229, 913798, 327803, 475417, 949233, 891115, 334016, 939265, 470386, 896359, 919230,
894200, 934866, 481550, 929307, 342623, 471938, 894802, 933778, 899060, 487896, 471086, 321615, 337670, 471533, 331355, 329411, 925113, 949381, 481262, 891547, 936381, 335387, 474659, 476550, 479746,
933304, 926439, 905056, 943377, 921835, 916472, 939867, 477001, 932215, 320698, 315717, 343582, 322562, 944635, 487211, 488581, 482185, 488154, 474999, 328921, 488835, 896878, 948107, 934750, 913385,
320281, 931039, 474200, 933988, 334563, 338284, 494555, 494684, 475935, 470477, 924652, 471351, 929476, 475450, 909736, 477006, 947904, 898751, 916237, 900198, 930412, 352267, 476148, 905807, 472637,
347510, 891235, 948899, 347758, 909881, 948747, 891366, 492339, 948686, 936896, 898505, 480743, 914229, 948943, 938492, 357183, 924374, 337885, 898847, 899850, 923071, 315892, 484574, 898662, 937824,
919363, 485277, 483255, 479117, 332615, 924414, 470494, 916101, 323370, 491840, 911261, 342312, 474841, 940424, 486718, 943525, 475586, 322083, 479948, 897453, 337334, 905355, 473330, 351825, 356632,
949561, 323041, 470600, 472615, 492734, 471935, 940438, 942782, 470872, 943333, 932624, 490840, 898522, 941785, 475521, 326110, 907929, 899745, 936633, 905663, 479589, 931265, 933830, 906687, 901565,
337336, 937952, 924411, 346083, 476911, 937371, 483279, 942741, 934176, 479538, 950057, 915018, 472312, 480470, 339683, 942757, 937227, 915422, 912893, 933030, 947860, 905565, 939857, 916249, 330841,
475526, 941288, 946644, 340192, 923101, 489456, 905580, 944631, 891747, 491276, 898752, 926904, 917019, 905989, 478722, 351206, 323529, 900422, 930217, 903960, 930567, 495173, 487159, 933102, 485304,
897462, 344669, 483226, 935024, 480767, 472010, 485357, 941021, 928850, 949184, 919851, 897887, 929248, 926242, 936963, 949105, 479878, 890951, 470979, 490565, 481211, 319921, 480402, 485810, 944838,
473448, 907496, 354789, 490641, 919695, 478525, 474227, 946604, 914024, 951776

Regulon: 478384 targets
